Organism: Winogradskyella wandonensis. Proteins placed by automatic annotation (unreviewed entries).

Member: UDP-glucose 4-epimerase (EC 5.1.3.2). Genes: DFQ05_1274 (A0A4R1KR49)
  UDP-alpha-D-glucose = UDP-alpha-D-galactose [RHEA:22168]

Pathway: galactose metabolism (carbohydrate metabolism) in Winogradskyella wandonensis.
